RNA processing > organelle machinery > RNA modification > C-to-U RNA editing > PPR-type RNA editing factor activities > RNA editing factor (CREF7)
Cucumis sativus, MapMan bin assignment (MapMan store resource 536)

Identifier: 16.6.2.2.4.34
Parent bin: RNA processing > organelle machinery > RNA modification > C-to-U RNA editing > PPR-type RNA editing factor activities

Genes assigned to this bin (1):
- csav3_6g046330
